RNA processing > mRNA silencing > miRNA pathway > miRNA biogenesis > RNA helicase (SMA1)
Beta vulgaris subsp. vulgaris, MapMan bin assignment (MapMan store resource 534)

Identifier: 16.5.2.1.3
Parent bin: RNA processing > mRNA silencing > miRNA pathway > miRNA biogenesis

Genes assigned to this bin (1):
- bv2_031380_gjas
